A KEGG organism pathway
Organism: Verrucomicrobia bacterium S94 (Prokaryotes > Bacteria > Verrucomicrobiota > unclassified Verrucomicrobia)
Derived from the reference map by orthology, which does not show that the pathway is active here.

Interactions and regulation (reference wiring, genes placed by orthology)
EGM51_12475 [lpxA] activates KDO2-lipid A.

Genes
EGM51_02055: N-acetylmuramoyl-L-alanine amidase [K01448; EC 3.5.1.28]
EGM51_12460: DegQ family serine endoprotease [K04771; EC 3.4.21.107]
EGM51_02490: serine protease [K04771; EC 3.4.21.107]
EGM51_17385: trypsin-like serine protease [K04771; EC 3.4.21.107]
EGM51_16795: trypsin-like serine protease [K04771; EC 3.4.21.107]
EGM51_15785: TolC family protein [K12340]
EGM51_12965: TolC family protein [K12340]
EGM51_12475: acyl-ACP--UDP-N-acetylglucosamine O-acyltransferase [K00677; EC 2.3.1.129]

The pathway described above: Cationic antimicrobial peptide (CAMP) resistance - Verrucomicrobia bacterium S94
KEGG pathway vbs01503
Class: Human Diseases > Drug resistance: antimicrobial
